Organism: Triticum urartu

Inferred computationally, by protein orthology, from the curated rice pathway; names of forms and residue numbers follow that pathway's proteins.

Steps (the source gives no order):

1. Formation of L-Asn catalyzed by asparagine synthase
Equation: L-Gln + L-Asp + ATP + H2O -> PPi + L-Glu + L-Asn + AMP
Compartment: cytosol
Catalyst: asparagine synthetase, asparagine synthase (glutamine-hydrolyzing) activity (EC 6.3.5.4)
Where:
  L-Gln = L-glutamine zwitterion
  L-Asp = L-aspartate(1-)
  L-Glu = L-glutamate(1-)
  L-Asn = L-asparagine zwitterion
  asparagine synthetase = any of Homologues of asparagine synthetase, LOC125512598
  Homologues of asparagine synthetase = any of LOC125531288, TuG1812G0100004223.01
Follows, from another pathway: Aspartate aminotransferase

2. Aspartate--ammonia ligase
Equation: L-Asp + NH3 + ATP -> PPi + L-Asn + AMP
Compartment: cytosol
Catalyst: asparagine synthetase, aspartate-ammonia ligase activity (EC 6.3.1.1)

Members (3): LOC125512598, LOC125531288, TuG1812G0100004223.01

Pathway: Asparagine biosynthesis III
Plant Reactome R-TUR-1119354; GO: L-asparagine biosynthetic process (GO:0070981)

Part of: Amino acid biosynthesis